Nucleotide Salvage Pathway in Tenacibaculum ovolyticum DSM 18103
Subsystem of EMBL GEMs Tenacibaculum ovolyticum DSM 18103, a genome-scale metabolic model of Tenacibaculum ovolyticum DSM 18103. It holds 90 reactions and 42 genes.
The model file names no subsystems; reactions are grouped by the subsystem or pathway that their identifiers have in BiGG, VMH, KEGG or MetaCyc, so a group may be only a fragment of its pathway.

- AMP + ATP <-> 2 ADP in the cytosol. Adenylate kinase (EC 2.7.4.3), encoded by WP_081411124.1.
- AMP + GTP <-> ADP + GDP in the cytosol. Adentylate kinase (GTP) (EC 2.7.4.4), encoded by WP_028890050.1 or WP_081411124.1.
- 2 ATP + H+ -> P1,P4-Bis(5'-adenosyl) tetraphosphate + Diphosphate in the cytosol. Ap4A synthetase (EC 2.7.7), encoded by WP_028887194.1.
- P1,P4-Bis(5'-adenosyl) tetraphosphate + H2O -> 2 ADP + 2 H+ in the cytosol. Ap4A hydrolase (EC 3.6.1.41), encoded by WP_028889595.1.
- ATP + H+ + H2O -> ITP + Ammonium in the cytosol. ATP amine hydrolysis (spontaneous) (EC 3.5.4.18), spontaneous (no gene).
- AMP + ITP <-> ADP + IDP in the cytosol. Adentylate kinase (ITP), encoded by WP_081411124.1.
- H2O + ITP -> H+ + IDP + Phosphate in the cytosol. Nucleoside-triphosphatase (ITP) (EC 3.6.1.5), encoded by WP_028887906.1.
- H2O + ITP -> H+ + IMP + Diphosphate in the cytosol. Nucleoside triphosphate pyrophosphorylase (itp) (EC 3.6.1.8), encoded by WP_028889183.1 or WP_028889211.1.
- H2O + IMP -> Inosine + Phosphate in the cytosol. 5'-nucleotidase (IMP) (EC 3.1.3.5), encoded by WP_028887182.1.
- Inosine + Phosphate <-> Hypoxanthine + Alpha-D-Ribose 1-phosphate in the cytosol. Purine-nucleoside phosphorylase (Inosine) (EC 2.4.2.15), encoded by WP_028888482.1 or WP_028888678.1.
- H2O + Hypoxanthine + NAD+ -> H+ + NADH + Xanthine in the cytosol. Hypoxanthine dehydrogenase (EC 1.17.1.4), encoded by WP_028890288.1 or WP_028890289.1.
- Phosphate + Xanthosine <-> Alpha-D-Ribose 1-phosphate + Xanthine in the cytosol. Purine-nucleoside phosphorylase (Xanthosine) (EC 2.4.2.1), encoded by WP_028888482.1 or WP_028888678.1.
- Adenosine + Phosphate <-> Adenine + Alpha-D-Ribose 1-phosphate in the cytosol. Purine-nucleoside phosphorylase (Adenosine) (EC 2.4.2.1), encoded by WP_028888482.1 or WP_028888678.1.
- Adenine + H+ + H2O -> Hypoxanthine + Ammonium in the cytosol. Adenine deaminase (EC 3.5.4.2), encoded by WP_028887868.1.
- Deoxyinosine + Phosphate <-> 2-Deoxy-D-ribose 1-phosphate + Hypoxanthine in the cytosol. Purine-nucleoside phosphorylase (Deoxyinosine) (EC 2.4.2.4), encoded by WP_028888482.1 or WP_028888678.1.
- Deoxyuridine + Phosphate <-> 2-Deoxy-D-ribose 1-phosphate + Uracil in the cytosol. Deoxyuridine phosphorylase (EC 2.4.2.4), encoded by WP_028888678.1.
- Deoxyadenosine + Phosphate <-> 2-Deoxy-D-ribose 1-phosphate + Adenine in the cytosol. Purine-nucleoside phosphorylase (Deoxyadenosine) (EC 2.4.2.1), encoded by WP_028888482.1 or WP_028888678.1.
- Deoxyguanosine + Phosphate <-> 2-Deoxy-D-ribose 1-phosphate + Guanine in the cytosol. Purine-nucleoside phosphorylase (Deoxyguanosine) (EC 2.4.2.4), encoded by WP_028888482.1 or WP_028888678.1.
- Phosphate + Thymidine <-> 2-Deoxy-D-ribose 1-phosphate + Thymine in the cytosol. Thymidine phosphorylase (EC 2.4.2.4), no gene assigned.
- Guanine + H+ + H2O -> Ammonium + Xanthine in the cytosol. Guanine deaminase (EC 3.5.4.3), encoded by WP_028888217.1.
- H2O + NAD+ + Xanthine -> H+ + NADH + Urate in the cytosol. Xanthine dehydrogenase (EC 1.17.1.4), encoded by WP_028890288.1 or WP_028890289.1.
- Guanosine + Phosphate <-> Guanine + Alpha-D-Ribose 1-phosphate in the cytosol. Purine-nucleoside phosphorylase (Guanosine) (EC 2.4.2.15), encoded by WP_028888482.1 or WP_028888678.1.
- 5-Phospho-alpha-D-ribose 1-diphosphate + Uracil -> Diphosphate + UMP in the cytosol. Uracil phosphoribosyltransferase (EC 2.4.2.9), encoded by WP_028888902.1 or WP_028888991.1 or WP_028889854.1.
- H2O + UMP -> Phosphate + Uridine in the cytosol. 5'-nucleotidase (UMP) (EC 3.1.3.5), encoded by WP_028887182.1 or WP_028887489.1.
- ATP + Uridine -> ADP + H+ + UMP in the cytosol. Uridine kinase  ATPUridine (EC 2.7.1.48), encoded by WP_028888641.1.
- ATP + UMP <-> ADP + UDP in the cytosol. UMP kinase (EC 2.7.4.4), encoded by WP_028888417.1 or WP_028888875.1.
- GTP + Uridine -> GDP + H+ + UMP in the cytosol. Uridine kinase (GTP:Uridine) (EC 2.7.1.48), encoded by WP_028888641.1.
- Cytosine + H+ + H2O -> Ammonium + Uracil in the cytosol. Cytosine deaminase (EC 3.5.4.1), encoded by WP_028887345.1.
- ATP + CMP <-> ADP + CDP in the cytosol. Cytidylate kinase (CMP) (EC 2.7.4.25), encoded by WP_028888875.1.
- ATP + CDP <-> ADP + CTP in the cytosol. Nucleoside-diphosphate kinase (ATP:CDP) (EC 2.7.4.6), encoded by WP_028888450.1.
- CTP + H2O -> CDP + H+ + Phosphate in the cytosol. Nucleoside-triphosphatase (CTP) (EC 3.6.1.5), encoded by WP_028887906.1.
- CDP + H+ + Phosphoenolpyruvate -> CTP + Pyruvate in the cytosol. Pyruvate kinase(4) (EC 2.7.1.40), encoded by WP_028887380.1.
- CTP + H2O -> CMP + H+ + Diphosphate in the cytosol. Nucleoside triphosphate pyrophosphorylase (ctp) (EC 3.6.1.8), encoded by WP_028889183.1 or WP_028890391.1.
- CTP + Reduced thioredoxin -> DCTP + H2O + Oxidized thioredoxin in the cytosol. Ribonucleoside triphosphate reductase  CTP (EC 1.17.4.2), encoded by WP_028890143.1.
- ATP + DCDP <-> ADP + DCTP in the cytosol. Nucleoside-diphosphate kinase (ATP:dCDP) (EC 2.7.4.6), encoded by WP_028888450.1.
- DCTP + H2O -> DCMP + H+ + Diphosphate in the cytosol. Nucleoside triphosphate pyrophosphorylase (dctp) (EC 3.6.1.65), encoded by WP_028889183.1 or WP_028890391.1.
- ATP + DCMP <-> ADP + DCDP in the cytosol. Cytidylate kinase (dCMP) (EC 2.7.4.25), encoded by WP_028888875.1.
- DCMP + H2O -> Deoxycytidine + Phosphate in the cytosol. 5'-nucleotidase (dCMP) (EC 3.1.3.89), encoded by WP_028887182.1.
- Deoxycytidine + H+ + H2O -> Deoxyuridine + Ammonium in the cytosol. Deoxycytidine deaminase (EC 3.5.4.5), encoded by WP_028888629.1.
- ATP + Deoxyuridine -> ADP + DUMP + H+ in the cytosol. Deoxyuridine kinase (ATP:Deoxyuridine) (EC 2.7.1.21), encoded by WP_028889977.1.
- DUMP + H2O -> Deoxyuridine + Phosphate in the cytosol. 5'-nucleotidase (dUMP) (EC 3.1.3.89), encoded by WP_028887182.1 or WP_028887489.1.
- DUMP + 5,10-Methylenetetrahydrofolate -> 7,8-Dihydrofolate + DTMP in the cytosol. Thymidylate synthase (EC 2.1.1.45), encoded by WP_028887253.1 or WP_028889573.1.
- ATP + DTMP <-> ADP + DTDP in the cytosol. DTMP kinase (EC 2.7.4.9), no gene assigned.
- ATP + DTDP <-> ADP + DTTP in the cytosol. Nucleoside-diphosphate kinase (ATP:dTDP) (EC 2.7.4.6), encoded by WP_028888450.1.
- DTTP + H2O -> DTMP + H+ + Diphosphate in the cytosol. Nucleoside triphosphate pyrophosphorylase (dttp) (EC 3.6.1.19), encoded by WP_028889183.1.
- DTMP + H2O -> Phosphate + Thymidine in the cytosol. 5'-nucleotidase (dTMP) (EC 3.1.3.89), encoded by WP_028887182.1 or WP_028887489.1.
- ATP + Thymidine -> ADP + DTMP + H+ in the cytosol. Thymidine kinase (ATP:thymidine) (EC 2.7.1.21), encoded by WP_028889977.1.
- ATP + DUMP <-> ADP + DUDP in the cytosol. Uridylate kinase (dUMP) (EC 2.7.4.9), encoded by WP_028888875.1.
- ATP + DUDP <-> ADP + DUTP in the cytosol. Nucleoside-diphosphate kinase (ATP:dUDP) (EC 2.7.4.6), encoded by WP_028888450.1.
- DUTP + H2O -> DUMP + H+ + Diphosphate in the cytosol. DUTP diphosphatase (EC 3.6.1.23), encoded by WP_028888123.1 or WP_028889183.1.
- CDP + Reduced thioredoxin -> DCDP + H2O + Oxidized thioredoxin in the cytosol. Ribonucleoside-diphosphate reductase (CDP) (EC 1.17.4.1), encoded by WP_028887560.1 or WP_028887897.1 or (WP_028888087.1 and WP_028888088.1) or (WP_028888087.1 and WP_028888088.1 and WP_028890143.1).
- GTP + 2 H2O -> GMP + 2 H+ + 2 Phosphate in the cytosol. GTP diphosphohydrolase (EC 3.6.1.5), encoded by WP_028888216.1.
- ATP + GMP <-> ADP + GDP in the cytosol. Guanylate kinase (GMP:ATP) (EC 2.7.4.8), encoded by WP_028890050.1.
- GMP + H2O -> Guanosine + Phosphate in the cytosol. 5'-nucleotidase (GMP) (EC 3.1.3.5), encoded by WP_028887182.1.
- GTP + H+ + H2O -> Ammonium + XTP in the cytosol. GTP amine hydrolysis (spontaneous), spontaneous (no gene).
- H2O + XTP -> H+ + Diphosphate + Xanthosine 5'-phosphate in the cytosol. Nucleoside triphosphate pyrophosphorylase (xtp) (EC 3.6.1.66), encoded by WP_028889211.1.
- H2O + Xanthosine 5'-phosphate -> Phosphate + Xanthosine in the cytosol. 5'-nucleotidase (XMP) (EC 3.1.3.5), encoded by WP_028887182.1.
- ATP + GDP <-> ADP + GTP in the cytosol. Nucleoside-diphosphate kinase (ATP:GDP) (EC 2.7.4.6), encoded by WP_028888450.1.
- ATP + UDP <-> ADP + UTP in the cytosol. Nucleoside-diphosphate kinase (ATP:UDP) (EC 2.7.4.6), encoded by WP_028888450.1.
- H2O + UTP -> H+ + Diphosphate + UMP in the cytosol. Nucleoside triphosphate pyrophosphorylase (utp) (EC 3.6.1.8), encoded by WP_028889183.1.
- Reduced thioredoxin + UTP -> DUTP + H2O + Oxidized thioredoxin in the cytosol. Ribonucleoside triphosphate reductase  UTP (EC 1.17.4.2), encoded by WP_028890143.1.
- ATP + H+ + Nicotinate D-ribonucleotide <-> Deamino-NAD+ + Diphosphate in the cytosol. Nicotinate-nucleotide adenylyltransferase (EC 2.7.7.18), encoded by WP_028890051.1.
- CMP + H2O -> Cytidine + Phosphate in the cytosol. 5'-nucleotidase (CMP) (EC 3.1.3.91), encoded by WP_028887182.1.
- Cytidine + H+ + H2O -> Ammonium + Uridine in the cytosol. Cytidine deaminase (EC 3.5.4.5), encoded by WP_028888629.1.
- ATP + Cytidine -> ADP + CMP + H+ in the cytosol. ATP:cytidine 5'-phosphotransferase (EC 2.7.1.48), encoded by WP_028888641.1.
- Cytidine + GTP -> CMP + GDP + H+ in the cytosol. Cytidine kinase (GTP) (EC 2.7.1.48), encoded by WP_028888641.1.
- AMP + H2O -> Adenosine + Phosphate in the cytosol. 5'-nucleotidase (AMP) (EC 3.1.3.5), encoded by WP_028887182.1.
- Adenosine + ATP -> ADP + AMP + H+ in the cytosol. Adenosine kinase (EC 2.7.1.74), encoded by WP_028887297.1 or WP_028887917.1 or WP_081411124.1.
- GTP + H2O -> GDP + H+ + Phosphate in the cytosol. Nucleoside-triphosphatase (GTP) (EC 3.6.5.6), encoded by WP_028887906.1.
- GTP + H2O -> GMP + H+ + Diphosphate in the cytosol. Nucleoside triphosphate pyrophosphorylase (gtp) (EC 3.6.1.8), encoded by WP_028889183.1.
- ATP + H2O -> AMP + H+ + Diphosphate in the cytosol. Nucleoside triphosphate pyrophosphorylase (atp) (EC 3.6.1.8), encoded by WP_028889183.1.
- H+ + Phosphoenolpyruvate + UDP -> Pyruvate + UTP in the cytosol. Pyruvate kinase(2) (EC 2.7.1.40), encoded by WP_028887380.1.
- GDP + H+ + Phosphoenolpyruvate -> GTP + Pyruvate in the cytosol. Pyruvate kinase(3) (EC 2.7.1.40), encoded by WP_028887380.1.
- ADP + Reduced thioredoxin -> DADP + H2O + Oxidized thioredoxin in the cytosol. Ribonucleoside-diphosphate reductase (ADP) (EC 1.17.4.1), encoded by WP_028887560.1 or WP_028887897.1 or (WP_028888087.1 and WP_028888088.1) or (WP_028888087.1 and WP_028888088.1 and WP_028890143.1).
- ATP + DAMP <-> ADP + DADP in the cytosol. Deoxyadenylate kinase (EC 2.7.4.3), encoded by WP_028889175.1 or WP_081411124.1.
- ATP + DADP <-> ADP + DATP in the cytosol. Nucleoside-diphosphate kinase (ATP:dADP) (EC 2.7.4.6), encoded by WP_028888450.1.
- DATP + H+ + H2O -> DITP + Ammonium in the cytosol. DATP amine hydrolysis (spontaneous), spontaneous (no gene).
- DITP + H2O -> DIMP + H+ + Diphosphate in the cytosol. Nucleoside triphosphate pyrophosphorylase (ditp) (EC 3.6.1.66), encoded by WP_028889183.1 or WP_028889211.1.
- DIMP + H2O -> Deoxyinosine + Phosphate in the cytosol. 5'-nucleotidase (dIMP), encoded by WP_028887182.1.
- DATP + H2O -> DAMP + H+ + Diphosphate in the cytosol. Nucleoside triphosphate pyrophosphorylase (datp) (EC 3.6.1.19), encoded by WP_028889183.1.
- DAMP + H2O -> Deoxyadenosine + Phosphate in the cytosol. 5'-nucleotidase (dAMP) (EC 3.1.3.89), encoded by WP_028887182.1.
- GDP + Reduced thioredoxin -> DGDP + H2O + Oxidized thioredoxin in the cytosol. Ribonucleoside-diphosphate reductase (GDP) (EC 1.17.4.1), encoded by WP_028887560.1 or WP_028887897.1 or (WP_028888087.1 and WP_028888088.1) or (WP_028888087.1 and WP_028888088.1 and WP_028890143.1).
- ATP + DGMP <-> ADP + DGDP in the cytosol. Deoxyguanylate kinase (dGMP:ATP) (EC 2.7.4.8), encoded by WP_028890050.1.
- ATP + DGDP <-> ADP + DGTP in the cytosol. Nucleoside-diphosphate kinase (ATP:dGDP) (EC 2.7.4.6), encoded by WP_028888450.1.
- DGTP + H2O -> DGMP + H+ + Diphosphate in the cytosol. Nucleoside triphosphate pyrophosphorylase (dgtp) (EC 3.6.1.19), encoded by WP_028889183.1.
- DGMP + H2O -> Deoxyguanosine + Phosphate in the cytosol. 5'-nucleotidase (dGMP) (EC 3.1.3.89), encoded by WP_028887182.1.
- DGTP + H2O -> Deoxyguanosine + Inorganic triphosphate in the cytosol. Nucleoside triphosphate tripolyhydrolase (EC 3.1.5.1), encoded by WP_028887209.1 or WP_028888085.1.
- Reduced thioredoxin + UDP -> DUDP + H2O + Oxidized thioredoxin in the cytosol. Ribonucleoside-diphosphate reductase (UDP) (EC 1.17.4.1), encoded by WP_028887560.1 or WP_028887897.1 or (WP_028888087.1 and WP_028888088.1) or (WP_028888087.1 and WP_028888088.1 and WP_028890143.1).
- ATP + Reduced thioredoxin -> DATP + H2O + Oxidized thioredoxin in the cytosol. Ribonucleoside triphosphate reductase  ATP (EC 1.17.4.2), encoded by WP_028890143.1.
- GTP + Reduced thioredoxin -> DGTP + H2O + Oxidized thioredoxin in the cytosol. Ribonucleoside triphosphate reductase  GTP (EC 1.17.4.2), encoded by WP_028890143.1.